Organism: cyanobacterium endosymbiont of Rhopalodia gibberula, genome GCF_003574135.1 (Cyanobacteriota); 5 of 9 orthologous groups of one pathway present.

- FolE, GTP cyclohydrolase I (COG0302; EC 3.5.4.16): RGRSB_RS06430 (WP_119260338.1, 243 aa)
  GTP + H2O = 7,8-dihydroneopterin 3'-triphosphate + formate + H(+)
- FolB, Dihydroneopterin aldolase (COG1539; EC 4.1.2.25): RGRSB_RS05580 (WP_119260194.1, 121 aa)
  7,8-dihydroneopterin = 6-hydroxymethyl-7,8-dihydropterin + glycolaldehyde
- FolK, 7,8-dihydro-6-hydroxymethylpterin-pyrophosphokinase (COG0801; EC 2.7.6.3): RGRSB_RS09170 (WP_119260787.1, 163 aa)
  6-hydroxymethyl-7,8-dihydropterin + ATP = (7,8-dihydropterin-6-yl)methyl diphosphate + AMP + H(+)
- FolP, Dihydropteroate synthase (COG0294; EC 2.5.1.15): RGRSB_RS06155 (WP_119260293.1, 127 aa), RGRSB_RS07465 (WP_119261010.1, 279 aa)
  (7,8-dihydropterin-6-yl)methyl diphosphate + 4-aminobenzoate = 7,8-dihydropteroate + diphosphate
- FolC, Folylpolyglutamate synthase/Dihydrofolate synthase (COG0285; EC 6.3.2.12;EC 6.3.2.17): RGRSB_RS05680 (WP_119260211.1, 409 aa)
  7,8-dihydropteroate + L-glutamate + ATP = 7,8-dihydrofolate + ADP + phosphate + H(+); (6S)-5,6,7,8-tetrahydrofolyl-(gamma-L-Glu)(n) + L-glutamate + ATP = (6S)-5,6,7,8-tetrahydrofolyl-(gamma-L-Glu)(n+1) + ADP + phosphate + H(+)
Not found in this genome: FolE2 (COG1469), NIF3 (COG0327), PhoA (COG1785), FolA (COG0262)

Pathway or system: Folate biosynthesis.
